(S)-3-hydroxy-3-methylglutaryl-CoA degradation in Odontophorus gujanensis

Class: Metabolic intermediate metabolism. Proteins placed by automatic annotation (unreviewed entries).

Sub-pathway: acetoacetate from (S)-3-hydroxy-3-methylglutaryl-CoA
Step 1 of 1: hydroxymethylglutaryl-CoA lyase (EC 4.1.3.4). Genes: Hmgcll1 (ODOGUJ_R03657, A0A7K9YAC7), Hmgcl (ODOGUJ_R13706, A0A7K9Z4A3)
  (3S)-3-hydroxy-3-methylglutaryl-CoA = acetoacetate + acetyl-CoA [RHEA:24404]
